Entner-Doudoroff pathway in Erythrobacter aureus

Class: Carbohydrate metabolism. Proteins placed by automatic annotation (unreviewed entries).

Member: phosphogluconate dehydratase (EC 4.2.1.12). Genes: edd (DVR09_05260, A0A345YD23)
  6-phospho-D-gluconate = 2-dehydro-3-deoxy-6-phospho-D-gluconate + H2O [RHEA:17277]
